Wybutosine-tRNA(Phe) biosynthesis in Camphora micrantha

Class: tRNA modification. Proteins placed by automatic annotation (unreviewed entries).

Member: tRNA 4-demethylwyosine synthase (AdoMet-dependent) (EC 4.1.3.44). Genes: CKAN_00058700 (A0A443N1H2)
  N(1)-methylguanosine(37) in tRNA(Phe) + pyruvate + S-adenosyl-L-methionine = 4-demethylwyosine(37) in tRNA(Phe) + 5'-deoxyadenosine + L-methionine + CO2 + H2O [RHEA:36347]
Member: tRNA(Phe) (4-demethylwyosine(37)-C(7)) aminocarboxypropyltransferase (EC 2.5.1.114). Genes: CKAN_01391800 (A0A443P2P2)
  4-demethylwyosine(37) in tRNA(Phe) + S-adenosyl-L-methionine = 4-demethyl-7-[(3S)-3-amino-3-carboxypropyl]wyosine(37) in tRNA(Phe) + S-methyl-5'-thioadenosine + H(+) [RHEA:36355]
